MapMan bin: Solute transport > carrier-mediated transport > MFS superfamily > SP family > monosaccharide transporter (ERD6)
Species: Citrus clementina
Database: MapMan bin assignment (PLAZA 5.0)
Identifier: 24.2.2.1.5
Parent bin: Solute transport > carrier-mediated transport > MFS superfamily > SP family

Genes assigned to this bin (11):
LOC18032331, LOC18036954, LOC18040494, LOC18040495, LOC18040562, LOC18041066, LOC18041688, LOC18042925, LOC18046354, LOC18046355, LOC18046357
